A KEGG organism pathway
Organism: Bordetella holmesii ATCC 51541 (Prokaryotes > Bacteria > Betaproteobacteria > Bordetella)
The steps and any description are KEGG's general ones. This genome's genes are matched to them by orthology.

Reactions
  L-Methionine => S-Adenosyl-L-methionine. Orthophosphate + Diphosphate + S-Adenosyl-L-methionine <=> ATP + L-Methionine + H2O (R00177, EC 2.5.1.6). Catalysed by S-adenosylmethionine synthetase: metK (D560_1262).
  3-Dehydroshikimate => 3,5-Dehydroshikimate. 3-Dehydroshikimate + NADP+ <=> 3,5-Dehydroshikimate + NADPH + H+ (R12885, EC 1.1.1.25). Catalysed by shikimate dehydrogenase: aroE (D560_1973).

The pathway described above: Biosynthesis of various plant secondary metabolites - Bordetella holmesii ATCC 51541
KEGG pathway bho00999
Class: Metabolism > Biosynthesis of other secondary metabolites
